Oxidative phosphorylation in Radix sp. MC-2009

Class: Energy metabolism. Proteins placed by automatic annotation (unreviewed entries).

Member: cytochrome-c oxidase (EC 7.1.1.9). Genes: COI (B8Y3M2)
  4 Fe(II)-[cytochrome c] + O2 + 8 H(+)(in) = 4 Fe(III)-[cytochrome c] + 2 H2O + 4 H(+)(out) [RHEA:11436]
